Organism: Caldicellulosiruptor owensensis OL. Proteins placed by automatic annotation (unreviewed entries).

Sub-pathway: AMP from ADP
Step 1 of 1: adenylate kinase (EC 2.7.4.3). Genes: adk (Calow_1467, E4Q2Z6)
  AMP + ATP = 2 ADP [RHEA:12973]

Sub-pathway: AMP from adenine
Step 1 of 1: adenine phosphoribosyltransferase (EC 2.4.2.7). Genes: apt (Calow_1675, E4Q466)
  AMP + diphosphate = 5-phospho-alpha-D-ribose 1-diphosphate + adenine [RHEA:16609]

Pathway: AMP biosynthesis via salvage pathway (purine metabolism) in Caldicellulosiruptor owensensis OL.
